# Pantothenate and CoA biosynthesis - Actinobacillus genomosp. 1
KEGG pathway agp00770
Organism: Actinobacillus genomosp. 1 (Prokaryotes > Bacteria > other Gammaproteobacteria > Actinobacillus)
The steps and any description are KEGG's general ones. This genome's genes are matched to them by orthology.
Class: Metabolism > Metabolism of cofactors and vitamins

[Coenzyme A biosynthesis, pantothenate => CoA (module M00120, complete in this genome)]
1. Pantothenate => D-4'-Phosphopantothenate. ATP + Pantothenate <=> ADP + D-4'-Phosphopantothenate (R03018, EC 2.7.1.33). Catalysed by type I pantothenate kinase: coaA (NYR63_08115).
2. D-4'-Phosphopantothenate => (R)-4'-Phosphopantothenoyl-L-cysteine. CTP + D-4'-Phosphopantothenate + L-Cysteine <=> CMP + Diphosphate + (R)-4'-Phosphopantothenoyl-L-cysteine (R04231, EC 6.3.2.5). Catalysed by phosphopantothenoylcysteine decarboxylase / phosphopantothenate---cysteine ligase: coaBC (NYR63_10845).
3. (R)-4'-Phosphopantothenoyl-L-cysteine => Pantetheine 4'-phosphate. (R)-4'-Phosphopantothenoyl-L-cysteine <=> Pantetheine 4'-phosphate + CO2 (R03269, EC 4.1.1.36). Catalysed by phosphopantothenoylcysteine decarboxylase / phosphopantothenate---cysteine ligase: coaBC.
4. Pantetheine 4'-phosphate <=> Dephospho-CoA. ATP + Pantetheine 4'-phosphate <=> Diphosphate + Dephospho-CoA (R03035, EC 2.7.7.3). Catalysed by pantetheine-phosphate adenylyltransferase: coaD (NYR63_05880).
5. Dephospho-CoA => CoA. ATP + Dephospho-CoA <=> ADP + CoA (R00130, EC 2.7.1.24). Catalysed by dephospho-CoA kinase: coaE (NYR63_04755).

[Further reactions]
  L-Valine <=> 3-Methyl-2-oxobutanoic acid. L-Valine + 2-Oxoglutarate <=> 3-Methyl-2-oxobutanoic acid + L-Glutamate (R01214, EC 2.6.1.42). Catalysed by branched-chain amino acid aminotransferase: NYR63_00390.
  3-Aminopropanal => beta-Alanine. 3-Aminopropanal + NAD+ + H2O <=> beta-Alanine + NADH + H+ (R00904, EC 1.2.1.3). Catalysed by aldehyde dehydrogenase (NAD+): NYR63_11070.
  Pantetheine 4'-phosphate <=> Dephospho-CoA. Dephospho-CoA + H2O <=> Pantetheine 4'-phosphate + AMP (R03036, EC 3.6.1.9). Catalysed by nucleoside triphosphate diphosphatase: mazG (NYR63_03260).
  CoA + Apo-[acyl-carrier protein] => Acyl-carrier protein + Adenosine 3',5'-bisphosphate. CoA + Apo-[acyl-carrier protein] <=> Adenosine 3',5'-bisphosphate + Acyl-carrier protein (R01625, EC 2.7.8.-). Catalysed by 4'-phosphopantetheinyl transferase: NYR63_10740.
  Acyl-carrier protein => Pantetheine 4'-phosphate + Apo-[acyl-carrier protein]. Acyl-carrier protein + H2O <=> Pantetheine 4'-phosphate + Apo-[acyl-carrier protein] (R01623, EC 3.1.4.14). Catalysed by acyl carrier protein phosphodiesterase: NYR63_10330.
  Pyruvate => (S)-2-Acetolactate. (S)-2-Acetolactate + CO2 <=> 2 Pyruvate (R00226, EC 2.2.1.6). Catalysed by acetolactate synthase I/II/III large subunit: ilvG (NYR63_00520), NYR63_03720; acetolactate synthase I/III small subunit: ilvN (NYR63_03725); acetolactate synthase II small subunit: ilvM (NYR63_00515).
  (S)-2-Acetolactate => (R)-2,3-Dihydroxy-3-methylbutanoate. (R)-2,3-Dihydroxy-3-methylbutanoate + NADP+ <=> (S)-2-Acetolactate + NADPH + H+ (R04439, EC 1.1.1.86). Catalysed by ketol-acid reductoisomerase: ilvC (NYR63_10290).
  (R)-2,3-Dihydroxy-3-methylbutanoate => 3-Methyl-2-oxobutanoic acid. (R)-2,3-Dihydroxy-3-methylbutanoate <=> 3-Methyl-2-oxobutanoic acid + H2O (R04441, EC 4.2.1.9). Catalysed by dihydroxy-acid dehydratase: ilvD (NYR63_00510).
  Pantetheine => Pantetheine 4'-phosphate. ATP + Pantetheine <=> ADP + Pantetheine 4'-phosphate (R02971, EC 2.7.1.33). Catalysed by type I pantothenate kinase: coaA.
  N-((R)-Pantothenoyl)-L-cysteine => (R)-4'-Phosphopantothenoyl-L-cysteine. ATP + N-((R)-Pantothenoyl)-L-cysteine <=> ADP + (R)-4'-Phosphopantothenoyl-L-cysteine (R04391, EC 2.7.1.33). Catalysed by type I pantothenate kinase: coaA.

[Modules complete in this genome]
  Valine/isoleucine biosynthesis, pyruvate => valine / 2-oxobutanoate => isoleucine (M00019)
  Coenzyme A biosynthesis, pantothenate => CoA (M00120)
